Pathway: Biosynthesis of various antibiotics - Streptomyces cathayae
KEGG pathway scay00998
Organism: Streptomyces cathayae (Prokaryotes > Bacteria > Actinomycetota > Streptomyces)
Derived from the reference map by orthology, which does not show that the pathway is active here.
Only part of this genome's gene assignments is listed here.
Class: Metabolism > Biosynthesis of other secondary metabolites

Reactions
- 3-Phosphonopyruvate => Phosphonoacetaldehyde. 3-Phosphonopyruvate <=> Phosphonoacetaldehyde + CO2 (R04053, EC 4.1.1.82). Catalysed by phosphonopyruvate decarboxylase: aepY (PYS65_02420).
- O-Phospho-L-serine => N-[(2S)-2-Amino-2-carboxyethyl]-L-glutamate. O-Phospho-L-serine + L-Glutamate <=> N-[(2S)-2-Amino-2-carboxyethyl]-L-glutamate + Orthophosphate (R11705, EC 2.5.1.140). Catalysed by N-(2-amino-2-carboxyethyl)-L-glutamate synthase: sbnA (PYS65_33670).
